RNA processing > ribonuclease activities > RNA-dependent RNase P complex > component POP1
Digitaria exilis, MapMan bin assignment (PLAZA 5.0)

Identifier: 16.6.3.1
Parent bin: RNA processing > ribonuclease activities > RNA-dependent RNase P complex

Genes assigned to this bin (2):
- Dexi4A01G0021380
- Dexi4B01G0020760
